One subsystem of Gut microbiome atlas model msp_1000, a genome-scale metabolic model of unclassified Barnesiellaceae (metagenomic species pangenome msp_1000): 15 reactions.
The model file names no subsystems; reactions are grouped by the subsystem or pathway that their identifiers have in BiGG, VMH, KEGG or MetaCyc, so a group may be only a fragment of its pathway.

1. L-Serine hydro-lyase (adding indoleglycerol-phosphate), EC 4.2.1.20
   L-Serine + indol → H2O + L-Tryptophan  (cytosol)

2. Phosphoenolpyruvate:D-erythrose-4-phosphate, EC 2.5.1.54, 4.1.2.15
   H2O + Phosphoenolpyruvate + D-Erythrose4-phosphate → Phosphate + H+ + DAHP  (cytosol)

3. 2-Dehydro-3-deoxy-D-arabino-heptonate 7-phosphate phosphate-lyase, EC 4.2.3.4, 4.6.1.3
   DAHP → Phosphate + H+ + 5-Dehydroquinate  (cytosol)

4. 3-Dehydroquinate hydro-lyase, EC 4.2.1.10
   5-Dehydroquinate → H2O + 3-Dehydroshikimate  (cytosol)

5. Shikimate:NADP+ 5-oxidoreductase, EC 1.1.1.25, 1.1.1.282
   NADP + Shikimate ⇌ NADPH + H+ + 3-Dehydroshikimate  (cytosol)

6. (1S,2R)-1-C-(indol-3-yl)glycerol 3-phosphate, EC 4.1.2.8, 4.2.1.20
   Glyceraldehyde3-phosphate + indol → Indoleglycerol phosphate  (cytosol)

7. ATP:shikimate 3-phosphotransferase, EC 2.7.1.71
   ATP + Shikimate → ADP + 3-phosphoshikimate  (cytosol)

8. Phosphoenolpyruvate:3-phosphoshikimate, EC 2.5.1.19
   Phosphoenolpyruvate + 3-phosphoshikimate ⇌ Phosphate + H+ + 5-O--1-Carboxyvinyl-3-phosphoshikimate  (cytosol)

9. 5-O-(1-Carboxyvinyl)-3-phosphoshikimate phosphate-lyase, EC 4.2.3.5
   5-O--1-Carboxyvinyl-3-phosphoshikimate → Phosphate + H+ + Chorismate  (cytosol)

10. Chorismate pyruvate-lyase (amino-accepting), EC 4.1.3.27
   NH3 + Chorismate → H2O + Pyruvate + H+ + Anthranilate  (cytosol)

11. N-(5-Phospho-D-ribosyl)anthranilate:pyrophosphate, EC 2.4.2.18
   Anthranilate + PRPP → PPi + N-5-phosphoribosyl-anthranilate  (cytosol)

12. Chorismate pyruvate-lyase (amino-accepting), EC 4.1.3.27
   L-Glutamine + Chorismate → Pyruvate + L-Glutamate + H+ + Anthranilate  (cytosol)

13. Chorismate pyruvatemutase, EC 5.4.99.5
   Chorismate → Prephenate  (cytosol)

14. Prephenate:NAD+ oxidoreductase(decarboxylating), EC 1.3.1.12, 1.3.1.43, 1.3.1.52
   NAD + Prephenate → NADH + CO2 + p-hydroxyphenylpyruvate  (cytosol)

15. 1-(2-Carboxyphenylamino)-1-deoxy-D-ribulose-5-phosphate, EC 4.1.1.48
   H+ + 1-(2-carboxyphenylamino)-1-deoxyribulose 5-phosphate → H2O + CO2 + Indoleglycerol phosphate  (cytosol)

Subsystem: Phenylalanine, tyrosine and tryptophan biosynthesis